Pathway: iron storage pathway
Species: Heterocephalus glaber
Database: Rat Genome Database Pathway Ontology annotations
Description: The main storage system for iron is represented by ferritin. The iron entering the cell is in its ferrous Fe(II) form. It is oxidized to the stored ferric Fe(III) by the oxidase activity of ferritin heavy chain. Neuromelanin pigment, abundant in the dopaminergic neurons of the substantia nigra, is known as a metal chelator and is the storage form of iron in these cells.
Identifier: PW:0000592
Parent terms: part of iron homeostasis pathway
Evidence codes: ISO sequence orthology

Genes annotated directly (4):
- Pcbp2 (poly(rC) binding protein 2): ISO PMID:25661197
- Ftl (ferritin light chain): ISO PMID:25119494
- Pcbp1 (poly(rC) binding protein 1): ISO PMID:25661197
- Fth1 (ferritin heavy chain 1): ISO PMID:25119494
